Cell wall biosynthesis in Actinomyces polynesiensis DSM 27066
Subsystem of AGORA2 Actinomyces polynesiensis DSM 27066, a genome-scale metabolic model of Actinomyces polynesiensis DSM 27066, version 2.01. It holds 38 reactions and 17 genes.

1. CDP-glycerol polyglycerophosphate glycerophosphotransferase (CDPGLYCGPT)
   N-Acetyl-beta-D-mannosaminyl-1,4-N-acetyl-D- glucosaminyldiphosphoundecaprenol + 45 CDPglycerol <-> 45 CMP + 45 H+ + Prenol-45n teichoic acid  (cytosol)

2. D-alanine-polyphosphoribitol ligase (ALAPGPL)
   45 D-alanine + 45 ATP + Prenol-45n teichoic acid -> 45 AMP + 45 H2O + 45 Diphosphate + Prenol-45n teichoic acid-alanine substituted  (cytosol)

3. Teichoic acid D-alanine substituted export (TECAAE)
   Peptidoglycan polymer (n-1 subunits) + Prenol-45n teichoic acid-alanine substituted <-> glycerol teichoic acid (n=45), linked, D-ala substituted + Undecaprenyl phosphate  (cytosol)
   Genes: TA90_RS09915

4. UDP-N-acetylglucosamine:undecaprenylphosphate N-acetylglucosamine -1-phosphate transferase (ACGAMT), EC 2.7.8.33
   UDP-N-acetyl-alpha-D-glucosamine(2-) + Undecaprenyl phosphate -> UMP + Undecaprenyl diphospho N-acetyl-glucosamine  (cytosol)
   Genes: TA90_RS07515

5. Minor teichoic acid synthesis (n=30) (TECA4S)
   H2O + 30 UDP-N-acetyl-D-galactosamine(2-) + 30 UDPglucose <-> minor teichoic acid (acetylgalactosamine glucose phosphate, n=30) + 30 UDP + 30 UMP  (cytosol)

6. phospho-N-acetylmuramoyl-pentapeptide-transferase (gamma-glutamate) (PAPPT2), EC 2.7.8.13
   UDP-N-acetylmuramoyl-L-alanyl-gamma-D-glutamyl-L-lysyl-D-alanyl-D-alanine + Undecaprenyl phosphate -> Undecaprenyl-diphospho-N-acetylmuramoyl-L-alanyl-gamma-D-glutamyl-L-lysyl-D-alanyl-D-alanine + UMP  (cytosol)
   Genes: TA90_RS01485

7. UDP-N-acetylglucosamine-N-acetylmuramyl-(pentapeptide)pyrophosphoryl-undecaprenol N-acetylglucosamine transferase (UAGPT2), EC 2.4.1.227
   Undecaprenyl-diphospho-N-acetylmuramoyl-L-alanyl-gamma-D-glutamyl-L-lysyl-D-alanyl-D-alanine + UDP-N-acetyl-alpha-D-glucosamine(2-) -> H+ + Undecaprenyl-diphospho-N-acetylmuramoyl-(N-acetylglucosamine)-L-alanyl-gamma-D-glutamyl-L-lysyl-D-alanyl-D-alanine + UDP  (cytosol)
   Genes: TA90_RS01505

8. glutamine synthetase (uaaGgla) (GLNSP2), EC 6.3.1.2
   ATP + Ammonium + Undecaprenyl-diphospho-N-acetylmuramoyl-(N-acetylglucosamine)-L-alanyl-gamma-D-glutamyl-L-lysyl-D-alanyl-D-alanine -> ADP + H+ + phosphate + Undecaprenyl-diphospho-N-acetylmuramoyl-(N-acetylglucosamine)-L-alanyl-D-isoglutaminyl-L-lysyl-D-alanyl-D-alanine  (cytosol)
   Genes: TA90_RS05830

9. phospho-N-acetylmuramoyl-pentapeptide-transferase (meso-2,6-diaminopimelate) (PAPPT3), EC 2.7.8.13
   Undecaprenyl phosphate + UDP-N-acetylmuramoyl-L-alanyl-D-glutamyl-meso-2,6-diaminopimeloyl-D-alanyl-D-alanine -> Undecaprenyl-diphospho-N-acetylmuramoyl-L-alanyl-D-glutamyl-meso-2,6-diaminopimeloyl-D-alanyl-D-alanine + UMP  (cytosol)
   Genes: TA90_RS01485

10. UDP-N-acetylglucosamine-N-acetylmuramyl-(pentapeptide)pyrophosphoryl-undecaprenol N-acetylglucosamine transferase (UAGPT3), EC 2.4.1.227
   UDP-N-acetyl-alpha-D-glucosamine(2-) + Undecaprenyl-diphospho-N-acetylmuramoyl-L-alanyl-D-glutamyl-meso-2,6-diaminopimeloyl-D-alanyl-D-alanine -> H+ + Undecaprenyl-diphospho-N-acetylmuramoyl-(N-acetylglucosamine)-L-ala-D-glu-meso-2,6-diaminopimeloyl-D-ala-D-ala + UDP  (cytosol)
   Genes: TA90_RS01505

11. glutamine synthetase (uaagmda) (GLNSP3), EC 6.3.1.2
   ATP + Ammonium + Undecaprenyl-diphospho-N-acetylmuramoyl-(N-acetylglucosamine)-L-ala-D-glu-meso-2,6-diaminopimeloyl-D-ala-D-ala -> ADP + H+ + phosphate + Undecaprenyl-diphospho-N-acetylmuramoyl-(N-acetylglucosamine)-L-alanyl-D-glutaminyl-meso-2,6-diaminopimeloyl-D-alanyl-D-alanine  (cytosol)
   Genes: TA90_RS05830

12. Peptidoglycan subunit synthesis (PEPGLY)
   Peptidoglycan polymer (n-1 subunits) + H+ + Undecaprenyl-diphospho-N-acetylmuramoyl-(N-acetylglucosamine)-L-ala-D-glu-meso-2,6-diaminopimeloyl-D-ala-D-ala -> Peptidoglycan polymer (n subunits) + CO2 + Undecaprenyl diphosphate  (cytosol)
   Genes: TA90_RS04625 or TA90_RS04095

13. undecaprenyl-diphosphatase (UDCPDP), EC 3.6.1.27
   H2O + Undecaprenyl diphosphate -> H+ + phosphate + Undecaprenyl phosphate  (cytosol)
   Genes: TA90_RS05625

14. Teichoic acid glucose substituted export (TECAGE)
   Peptidoglycan polymer (n-1 subunits) + Prenol-45n teichoic acid-glucose substituted <-> glycerol teichoic acid (n=45), linked, glucose substituted + Undecaprenyl phosphate  (cytosol)
   Genes: TA90_RS09915

15. Teichoic acid unsubstituted export (TECAUE)
   Peptidoglycan polymer (n-1 subunits) + Prenol-45n teichoic acid <-> glycerol teichoic acid (n=45), linked, unsubstituted + Undecaprenyl phosphate  (cytosol)
   Genes: TA90_RS09915

16. Polyglycerol-phosphate alpha-glucosyltransferase (PGPGT)
   Prenol-45n teichoic acid + 45 UDPglucose <-> 45 H+ + Prenol-45n teichoic acid-glucose substituted + 45 UDP  (cytosol)

17. glucosamine-1-phosphate N-acetyltransferase (G1PACT), EC 2.3.1.157
   Acetyl-CoA + D-Glucosamine 1-phosphate -> N-Acetyl-D-glucosamine 1-phosphate + CoA + H+  (cytosol)
   Genes: TA90_RS09115 and TA90_RS09115

18. glutamine synthetase (uaaAgld) (GLNSP1), EC 6.3.1.2
   ATP + Ammonium + Undecaprenyl-diphospho-N-acetylmuramoyl-(N-acetylglucosamine)-L-alanyl-D-glutamyl-L-lysyl-D-alanyl-D-alanine -> ADP + H+ + phosphate + Undecaprenyl-diphospho-N-acetylmuramoyl-(N-acetylglucosamine)-L-alanyl-D-glutaminyl-L-lysyl-D-alanyl-D-alanine  (cytosol)
   Genes: TA90_RS05830

19. murein D,D-carboxypeptidase (murein5px4p) (periplasm) (MDDCP1)
   H2O + two disacharide linked murein units, pentapeptide crosslinked tetrapeptide (A2pm->D-ala) (middle of chain) <-> D-alanine + two disacharide linked murein units, tetrapeptide corsslinked tetrapeptide (A2pm->D-ala) (middle of chain)  (cytosol)
   Genes: TA90_RS02190

20. murein D,D-carboxypeptidase (murein5p4p) (periplasm) (MDDCP4)
   H2O + two linked disacharide pentapeptide and tetrapeptide murein units (uncrosslinked, middle of chain) <-> D-alanine + two linked disacharide tetrapeptide murein units (uncrosslinked, middle of chain)  (cytosol)
   Genes: TA90_RS02190

21. Stearoyl-lipoteichoic acid synthesis n=24 unlinked D-alanine substituted (TECA3S180)
   24 D-alanine + 24 ATP + Stearoyllipoteichoic acid (n=24), linked, unsubstituted -> 24 AMP + 24 H2O + 24 Diphosphate + Stearoyllipoteichoic acid (n=24), linked, D-alanine substituted  (cytosol)

22. murein D,D-endopeptidase (murein4px4p) (periplasm) (MDDEP1)
   H2O + two disacharide linked murein units, tetrapeptide corsslinked tetrapeptide (A2pm->D-ala) (middle of chain) <-> two linked disacharide tetrapeptide murein units (uncrosslinked, middle of chain)  (cytosol)
   Genes: TA90_RS02190

23. murein D,D-endopeptidase (murein4px4px4p) (periplasm) (MDDEP4)
   H2O + three disacharide linked murein units (tetrapeptide crosslinked tetrapeptide (A2pm->D-ala) & tetrapeptide corsslinked tetrapepti... <Preview truncated at 128 characters> <-> three disacharide linked murein units (tetrapeptide crosslinked tetrapeptide (A2pm->D-ala), one uncrosslinked tetrapaptide) (mid... <Preview truncated at 128 characters>  (cytosol)
   Genes: TA90_RS02190

24. phosphoglucosamine mutase (PGAMT), EC 5.4.2.10
   D-Glucosamine 1-phosphate <-> D-Glucosamine 6-phosphate  (cytosol)
   Genes: TA90_RS10385

25. Stearoyl-UDP-glucosyltransferase monoglucosyl (SUDPMGT)
   1,2-Diacyl-sn-glycerol (dioctadecanoyl, n-C18:0) + UDPglucose -> H+ + Monoglucosyl-1,2 distearoylglycerol + UDP  (cytosol)

26. Stearoyl-UDP-glucosyltransferase diglucosyl (SUDPDGT)
   Monoglucosyl-1,2 distearoylglycerol + UDPglucose -> Diglucosyl-1,2 distearoylglycerol + H+ + UDP  (cytosol)

27. stearoyl-lipoteichoic acid synthesis (n=24), linked, unsubstituted (TECA1S180), EC 2.7.8.12
   24 CDPglycerol + Diglucosyl-1,2 distearoylglycerol <-> 24 CMP + 24 H+ + Stearoyllipoteichoic acid (n=24), linked, unsubstituted  (cytosol)

28. Stearoyl-lipoteichoic acsd synthesis n=24 linked glucose substituted (TECA2S180)
   Stearoyllipoteichoic acid (n=24), linked, unsubstituted + 24 UDPglucose <-> 24 H+ + Stearoyllipoteichoic acid (n=24), linked, glucose substituted + 24 UDP  (cytosol)

29. stearoyl-lipoteichoic acid synthesis (n=24), linked, N-acetylglucosamine substituted (TECA5S180), EC 2.7.8.-
   Stearoyllipoteichoic acid (n=24), linked, unsubstituted + 24 UDP-N-acetyl-alpha-D-glucosamine(2-) <-> 24 H+ + Stearoyllipoteichoic acid (n=24), linked, N-acetyl-D-glucosamine + 24 UDP  (cytosol)

30. DTDP-4-Dehydrorhamnose 3, 5-Epimerase (TDPDRE), EC 5.1.3.13
   dTDP-4-dehydro-6-deoxy-alpha-D-glucose(2-) -> dTDP-4-dehydro-6-deoxy-L-mannose(2-)  (cytosol)
   Genes: TA90_RS00330

31. UDP-N-acetylmuramoyl-L-alanyl-D-glutamyl-L-lysine:alanyl-D-alanine (UAAGLAA)
   D-Alanyl-D-alanine + ATP + UDP-N-acetylmuramoyl-L-alanyl-gamma-D-glutamyl-L-lysine <-> ADP + H+ + phosphate + UDP-N-acetylmuramoyl-L-alanyl-gamma-D-glutamyl-L-lysyl-D-alanyl-D-alanine  (cytosol)
   Genes: TA90_RS01480

32. UDP-N-acetylenolpyruvoylglucosamine reductase (UAPGR), EC 1.1.1.158
   H+ + NADPH + UDP-N-acetyl-3-O-(1-carboxyvinyl)-D-glucosamine -> NADP+ + UDP-N-acetylmuramate  (cytosol)
   Genes: TA90_RS10080

33. UDP-N-acetylmuramoyl-L-alanine synthetase (UAMAS), EC 6.3.2.8
   L-alanine + ATP + UDP-N-acetylmuramate -> ADP + H+ + phosphate + UDP-N-acetylmuramoyl-L-alanine  (cytosol)
   Genes: TA90_RS01510

34. UDP-N-acetylmuramoyl-L-alanyl-D-glutamate synthetase (UAMAGS), EC 6.3.2.9
   ATP + D-Glutamate + UDP-N-acetylmuramoyl-L-alanine -> ADP + H+ + phosphate + UDP-N-acetylmuramoyl-L-alanyl-D-glutamate  (cytosol)
   Genes: TA90_RS01495

35. UDP-N-acetylmuramoyl-L-alanyl-D-glutamyl-meso-2,6-diaminopimelate synthetase (UAAGDS), EC 6.3.2.13
   meso-2,6-Diaminoheptanedioate + ATP + UDP-N-acetylmuramoyl-L-alanyl-D-glutamate -> ADP + H+ + phosphate + UDP-N-acetylmuramoyl-L-alanyl-D-gamma-glutamyl-meso-2,6-diaminopimelate  (cytosol)

36. UDP-N-acetylmuramoyl-L-alanyl-D-glutamyl-meso-2,6-diaminopimeloyl-D-alanyl-D-alanine synthetase (UGMDDS), EC 6.3.2.15
   D-Alanyl-D-alanine + ATP + UDP-N-acetylmuramoyl-L-alanyl-D-gamma-glutamyl-meso-2,6-diaminopimelate -> ADP + H+ + phosphate + UDP-N-acetylmuramoyl-L-alanyl-D-glutamyl-meso-2,6-diaminopimeloyl-D-alanyl-D-alanine  (cytosol)
   Genes: TA90_RS01480

37. Undecaprenyl diphosphate synthase (UDCPDPS), EC 2.5.1.31
   Farnesyl diphosphate + 8 Isopentenyl diphosphate -> 8 Diphosphate + Undecaprenyl diphosphate  (cytosol)

38. URFGTT, EC 2.1.1.-
   2-Octaprenyl-6-methoxy-1,4-benzoquinone + S-Adenosyl-L-methionine -> 2-Octaprenyl-3-methyl-6-methoxy-1,4-benzoquinone + S-Adenosyl-L-homocysteine + H+  (cytosol)
   Genes: TA90_RS02010